Cell cycle organisation > mitosis and meiosis > metaphase to anaphase transition > Anaphase-Promoting Complex/Cyclosome (APC/C)-dependent ubiquitination > APC/C E3 ubiquitin protein ligase complex > catalytic core subcomplex
Sorghum bicolor, MapMan bin assignment (PLAZA 5.0)

Identifier: 13.3.3.1.1.3
Parent bin: Cell cycle organisation > mitosis and meiosis > metaphase to anaphase transition > Anaphase-Promoting Complex/Cyclosome (APC/C)-dependent ubiquitination > APC/C E3 ubiquitin protein ligase complex
Child terms with annotated genes: Cell cycle organisation > mitosis and meiosis > metaphase to anaphase transition > Anaphase-Promoting Complex/Cyclosome (APC/C)-dependent ubiquitination > APC/C E3 ubiquitin protein ligase complex > catalytic core subcomplex > scaffold component APC2 (1); Cell cycle organisation > mitosis and meiosis > metaphase to anaphase transition > Anaphase-Promoting Complex/Cyclosome (APC/C)-dependent ubiquitination > APC/C E3 ubiquitin protein ligase complex > catalytic core subcomplex > component APC10 (1); Cell cycle organisation > mitosis and meiosis > metaphase to anaphase transition > Anaphase-Promoting Complex/Cyclosome (APC/C)-dependent ubiquitination > APC/C E3 ubiquitin protein ligase complex > catalytic core subcomplex > component APC11 (1)

Cell cycle organisation > mitosis and meiosis > metaphase to anaphase transition > Anaphase-Promoting Complex/Cyclosome (APC/C)-dependent ubiquitination > APC/C E3 ubiquitin protein ligase complex > catalytic core subcomplex > scaffold component APC2 (1):
LOC8065577

Cell cycle organisation > mitosis and meiosis > metaphase to anaphase transition > Anaphase-Promoting Complex/Cyclosome (APC/C)-dependent ubiquitination > APC/C E3 ubiquitin protein ligase complex > catalytic core subcomplex > component APC10 (1):
- LOC8061096 (anaphase-promoting complex subunit 10)

Cell cycle organisation > mitosis and meiosis > metaphase to anaphase transition > Anaphase-Promoting Complex/Cyclosome (APC/C)-dependent ubiquitination > APC/C E3 ubiquitin protein ligase complex > catalytic core subcomplex > component APC11 (1):
- LOC8081092 (anaphase-promoting complex subunit 11)
